A KEGG organism pathway
Organism: Luteitalea sp. TBR-22 (Prokaryotes > Bacteria > Acidobacteriota > Luteitalea)
The steps and any description are KEGG's general ones. This genome's genes are matched to them by orthology.

Reaction sequence 1
1) L-Aspartate => 4-Phospho-L-aspartate. ATP + L-Aspartate <=> ADP + 4-Phospho-L-aspartate (R00480, EC 2.7.2.4). Catalysed by aspartate kinase: TBR22_A29490, lysC (TBR22_A46820).
2) 4-Phospho-L-aspartate => L-Aspartate 4-semialdehyde. L-Aspartate 4-semialdehyde + Orthophosphate + NADP+ <=> 4-Phospho-L-aspartate + NADPH + H+ (R02291, EC 1.2.1.11). Catalysed by aspartate-semialdehyde dehydrogenase: TBR22_A46830.
3) L-Aspartate 4-semialdehyde <=> L-Homoserine. L-Homoserine + NAD+ <=> L-Aspartate 4-semialdehyde + NADH + H+ (R01773, EC 1.1.1.3). Catalysed by homoserine dehydrogenase: thrA (TBR22_A08760), TBR22_A29460. Alternatively: L-Homoserine + NADP+ <=> L-Aspartate 4-semialdehyde + NADPH + H+ (R01775, EC 1.1.1.3). Catalysed by homoserine dehydrogenase: thrA, TBR22_A29460.
4) L-Homoserine => O-Phospho-L-homoserine. ATP + L-Homoserine <=> ADP + O-Phospho-L-homoserine (R01771, EC 2.7.1.39). Catalysed by homoserine kinase: thrB (TBR22_A29470).
5) O-Phospho-L-homoserine => L-Threonine. O-Phospho-L-homoserine + H2O <=> L-Threonine + Orthophosphate (R01466, EC 4.2.3.1). Catalysed by threonine synthase: thrC (TBR22_A29480), TBR22_A35280.

Reaction sequence 2
1) Glycine + Lipoylprotein <=> [Protein]-S8-aminomethyldihydrolipoyllysine + CO2 (R03425, EC 1.4.4.2). Catalysed by glycine cleavage system P protein (glycine dehydrogenase): gcvP (TBR22_A25430).
2) [Protein]-S8-aminomethyldihydrolipoyllysine + Tetrahydrofolate <=> Dihydrolipoylprotein + 5,10-Methylenetetrahydrofolate + Ammonia (R04125, EC 2.1.2.10). Catalysed by glycine cleavage system T protein (aminomethyltransferase): TBR22_A25410.
3) Dihydrolipoylprotein => Lipoylprotein. Dihydrolipoylprotein + NAD+ <=> Lipoylprotein + NADH + H+ (R03815, EC 1.8.1.4). Catalysed by dihydrolipoyl dehydrogenase: lpd (TBR22_A36210), TBR22_A50360.
4) From the substrate of step 2: Glycine + Tetrahydrofolate => Ammonia + 5,10-Methylenetetrahydrofolate. Glycine + Tetrahydrofolate + NAD+ <=> 5,10-Methylenetetrahydrofolate + Ammonia + CO2 + NADH + H+ (R01221, EC 1.4.1.27). Catalysed by glycine cleavage system P protein (glycine dehydrogenase): gcvP; dihydrolipoyl dehydrogenase: lpd, TBR22_A50360; glycine cleavage system T protein (aminomethyltransferase): TBR22_A25410; glycine cleavage system H protein: gcvH (TBR22_A25420).

Reaction sequence 3 (genes listed for only part of it)
1) 3-Phospho-D-glycerate <=> 3-Phosphonooxypyruvate. 3-Phospho-D-glycerate + NAD+ <=> 3-Phosphonooxypyruvate + NADH + H+ (R01513, EC 1.1.1.95). Catalysed by D-3-phosphoglycerate dehydrogenase / 2-oxoglutarate reductase: serA (TBR22_A23060).
2) 3-Phosphonooxypyruvate <=> O-Phospho-L-serine. O-Phospho-L-serine + 2-Oxoglutarate <=> 3-Phosphonooxypyruvate + L-Glutamate (R04173, EC 2.6.1.52). Catalysed by phosphoserine aminotransferase: serC (TBR22_A04680).
3) O-Phospho-L-serine => L-Serine. Reaction R00582. No gene is listed for this step.

Further reactions
  Glycine <=> L-Serine. 5,10-Methylenetetrahydrofolate + Glycine + H2O <=> Tetrahydrofolate + L-Serine (R00945, EC 2.1.2.1). Catalysed by glycine hydroxymethyltransferase: glyA (TBR22_A48380).
  L-Serine => Pyruvate. L-Serine <=> Pyruvate + Ammonia (R00220, EC 4.3.1.17, 4.3.1.19). Catalysed by L-serine dehydratase: TBR22_A21890, sdaA (TBR22_A24550); threonine dehydratase: ilvA1 (TBR22_A35120), TBR22_A48690, TBR22_A50260, ilvA (TBR22_A51950).
  L-Cystathionine <=> L-Cysteine. L-Cystathionine + H2O <=> L-Cysteine + Ammonia + 2-Oxobutanoate (R01001, EC 4.4.1.1). Catalysed by cystathionine gamma-lyase: TBR22_A29990.
  L-2,4-Diaminobutanoate => 1,3-Diaminopropane. L-2,4-Diaminobutanoate <=> 1,3-Diaminopropane + CO2 (R07650, EC 4.1.1.86). Catalysed by L-2,4-diaminobutyrate decarboxylase: TBR22_A32670.
  L-Threonine <=> Glycine. L-Threonine <=> Glycine + Acetaldehyde (R00751, EC 4.1.2.48). Catalysed by threonine aldolase: ybjU (TBR22_A44030).
  Glycine <=> L-2-Amino-3-oxobutanoic acid. Acetyl-CoA + Glycine <=> CoA + L-2-Amino-3-oxobutanoic acid (R00371, EC 2.3.1.29). Catalysed by glycine C-acetyltransferase: kbl (TBR22_A52440).
  Aminoacetone => Methylglyoxal. Aminoacetone + H2O + Oxygen <=> Methylglyoxal + Ammonia + Hydrogen peroxide (R02529, EC 1.4.3.21, 1.4.3.4). Catalysed by monoamine oxidase: TBR22_A50540; primary-amine oxidase: tynA (TBR22_A51260).
  Glycine <=> Glyoxylate. Glycine + 2-Oxoglutarate <=> Glyoxylate + L-Glutamate (R00372, EC 2.6.1.44). Catalysed by alanine-glyoxylate transaminase / serine-glyoxylate transaminase / serine-pyruvate transaminase: TBR22_A16880.
  Glycine <=> L-Allothreonine. L-Allothreonine <=> Glycine + Acetaldehyde (R06171, EC 4.1.2.48). Catalysed by threonine aldolase: ybjU.
  L-Threonine => 2-Oxobutanoate. L-Threonine <=> 2-Oxobutanoate + Ammonia (R00996, EC 4.3.1.19). Catalysed by threonine dehydratase: ilvA1, TBR22_A48690, TBR22_A50260, ilvA.
  L-Serine <=> Hydroxypyruvate. L-Serine + Pyruvate <=> Hydroxypyruvate + L-Alanine (R00585, EC 2.6.1.51). Catalysed by alanine-glyoxylate transaminase / serine-glyoxylate transaminase / serine-pyruvate transaminase: TBR22_A16880.
  L-Serine <=> Glycine. L-Serine + Glyoxylate <=> Hydroxypyruvate + Glycine (R00588, EC 2.6.1.45). Catalysed by alanine-glyoxylate transaminase / serine-glyoxylate transaminase / serine-pyruvate transaminase: TBR22_A16880.
  L-Serine => Phosphatidylserine. CDP-diacylglycerol + L-Serine <=> CMP + Phosphatidylserine (R01800, EC 2.7.8.8). Catalysed by CDP-diacylglycerol---serine O-phosphatidyltransferase: pssA_1 (TBR22_A14460), pssA_2 (TBR22_A26300).
  L-Serine => L-Tryptophan. L-Serine + Indoleglycerol phosphate <=> L-Tryptophan + D-Glyceraldehyde 3-phosphate + H2O (R02722, EC 4.2.1.20). Catalysed by tryptophan synthase alpha chain: trpA (TBR22_A28340); tryptophan synthase beta chain: trpB_2 (TBR22_A28350); tryptophan synthase beta chain: trpB_1 (TBR22_A10160).
  D-Glycerate => 2-Phospho-D-glycerate. D-Glycerate + ATP <=> 2-Phospho-D-glycerate + ADP (R08572, EC 2.7.1.165). Catalysed by glycerate 2-kinase: TBR22_A31540.
  2-Phospho-D-glycerate <=> 3-Phospho-D-glycerate (R01518, EC 5.4.2.12). Catalysed by 2,3-bisphosphoglycerate-independent phosphoglycerate mutase: TBR22_A05020.

The pathway described above: Glycine, serine and threonine metabolism - Luteitalea sp. TBR-22
KEGG pathway lub00260
Class: Metabolism > Amino acid metabolism

Modules complete in this genome
  Threonine biosynthesis, aspartate => homoserine => threonine (M00018)
  Glycine cleavage system (M00621)
